Pathway: Glyoxylate and dicarboxylate metabolism - Chelatococcus sp. CO-6
KEGG pathway chel00630
Organism: Chelatococcus sp. CO-6 (Prokaryotes > Bacteria > Alphaproteobacteria > Chelatococcus)
The steps and any description are KEGG's general ones. This genome's genes are matched to them by orthology.
Class: Metabolism > Carbohydrate metabolism

[Propanoyl-CoA metabolism, propanoyl-CoA => succinyl-CoA (module M00741, complete in this genome)]
(1) Propanoyl-CoA => (S)-Methylmalonyl-CoA. ATP + Propanoyl-CoA + HCO3- <=> ADP + Orthophosphate + (S)-Methylmalonyl-CoA (R01859, EC 6.4.1.3). Catalysed by propionyl-CoA carboxylase alpha subunit: AL346_00380; propionyl-CoA carboxylase beta subunit: AL346_00410.
(2) (S)-Methylmalonyl-CoA => (R)-Methylmalonyl-CoA. (R)-Methylmalonyl-CoA <=> (S)-Methylmalonyl-CoA (R02765, EC 5.1.99.1). Catalysed by methylmalonyl-CoA/ethylmalonyl-CoA epimerase: AL346_17650.
(3) (R)-Methylmalonyl-CoA <=> Succinyl-CoA (R00833, EC 5.4.99.2). Catalysed by methylmalonyl-CoA mutase: AL346_17110, AL346_17120.

[Ethylmalonyl pathway (module M00373, partly present)]
(1) Acetyl-CoA => Acetoacetyl-CoA. 2 Acetyl-CoA <=> CoA + Acetoacetyl-CoA (R00238, EC 2.3.1.9). Catalysed by acetyl-CoA C-acetyltransferase: AL346_05745, AL346_09265, AL346_09395.
(2) Acetoacetyl-CoA => (R)-3-Hydroxybutanoyl-CoA. (R)-3-Hydroxybutanoyl-CoA + NADP+ <=> Acetoacetyl-CoA + NADPH + H+ (R01977, EC 1.1.1.36). Catalysed by acetoacetyl-CoA reductase: AL346_09260.
(3) (R)-3-Hydroxybutanoyl-CoA => Crotonoyl-CoA. (R)-3-Hydroxybutanoyl-CoA <=> Crotonoyl-CoA + H2O (R03027, EC 4.2.1.55). Catalysed by 3-hydroxybutyryl-CoA dehydratase: AL346_12730.
(4) Crotonoyl-CoA => (2S)-Ethylmalonyl-CoA. (2S)-Ethylmalonyl-CoA + NADP+ <=> Crotonoyl-CoA + CO2 + NADPH + H+ (R09291, EC 1.3.1.85). Catalysed by crotonyl-CoA carboxylase/reductase: AL346_09685.
(5) (2S)-Ethylmalonyl-CoA <=> (2R)-Ethylmalonyl-CoA (R09979, EC 5.1.99.1). Catalysed by methylmalonyl-CoA/ethylmalonyl-CoA epimerase: AL346_17650.
(6) (2R)-Ethylmalonyl-CoA <=> (2S)-Methylsuccinyl-CoA (R09292, EC 5.4.99.63). Catalysed by ethylmalonyl-CoA mutase: AL346_09690.
(7) (2S)-Methylsuccinyl-CoA => 2-Methylfumaryl-CoA. Reaction R09293. No gene is listed for this step.
(8) 2-Methylfumaryl-CoA => L-erythro-3-Methylmalyl-CoA. L-erythro-3-Methylmalyl-CoA <=> 2-Methylfumaryl-CoA + H2O (R05076, EC 4.2.1.148). Catalysed by 2-methylfumaryl-CoA hydratase: AL346_08910.
(9) L-erythro-3-Methylmalyl-CoA => Propanoyl-CoA + Glyoxylate. Propanoyl-CoA + Glyoxylate <=> L-erythro-3-Methylmalyl-CoA (R00934, EC 4.1.3.24). Catalysed by malyl-CoA/(S)-citramalyl-CoA lyase: AL346_17425.
(10) Glyoxylate <=> L-Malyl-CoA. L-Malyl-CoA <=> Acetyl-CoA + Glyoxylate (R00473, EC 4.1.3.24). Catalysed by malyl-CoA/(S)-citramalyl-CoA lyase: AL346_17425.
(11) L-Malyl-CoA => (S)-Malate. Reaction R10612. No gene is listed for this step.
(12) From the product of step 9: Propanoyl-CoA => (S)-Methylmalonyl-CoA. Reaction R01859 (AL346_00380, AL346_00410), as in step 1 of module M00741.
(13) (S)-Methylmalonyl-CoA => (R)-Methylmalonyl-CoA. Reaction R02765 (AL346_17650), as in step 2 of module M00741.
(14) (R)-Methylmalonyl-CoA => Succinyl-CoA. Reaction R00833 (AL346_17110, AL346_17120), as in step 3 of module M00741.

[Glyoxylate cycle (module M00012, partly present)]
(1) Acetyl-CoA + Oxaloacetate <=> Citrate. Citrate + CoA <=> Acetyl-CoA + H2O + Oxaloacetate (R00351, EC 2.3.3.1). Catalysed by citrate synthase: gltA (AL346_17795), AL346_20535, AL346_24425.
(2) Citrate <=> cis-Aconitate. Citrate <=> cis-Aconitate + H2O (R01325, EC 4.2.1.3). Catalysed by aconitate hydratase A / 2-methylisocitrate dehydratase: AL346_09205.
(3) cis-Aconitate <=> Isocitrate. Isocitrate <=> cis-Aconitate + H2O (R01900, EC 4.2.1.3). Catalysed by aconitate hydratase A / 2-methylisocitrate dehydratase: AL346_09205.
(4) Isocitrate => Glyoxylate. Reaction R00479. No gene is listed for this step.
(5) Acetyl-CoA + Glyoxylate => (S)-Malate. (S)-Malate + CoA <=> Acetyl-CoA + H2O + Glyoxylate (R00472, EC 2.3.3.9). Catalysed by malate synthase: AL346_18490. Alternatively: Reaction R00473 (AL346_17425), as in step 10 of module M00373. Then: L-Malyl-CoA + H2O <=> (S)-Malate + CoA (R10612). No gene is listed for this reaction.
(6) (S)-Malate <=> Oxaloacetate. (S)-Malate + NAD+ <=> Oxaloacetate + NADH + H+ (R00342, EC 1.1.1.37). Catalysed by malate dehydrogenase: AL346_08860.

[Further reactions]
* 2-Phosphoglycolate => Glycolate. 2-Phosphoglycolate + H2O <=> Glycolate + Orthophosphate (R01334, EC 3.1.3.18). Catalysed by phosphoglycolate phosphatase: AL346_00420, AL346_14390, AL346_15165, AL346_22045.
* Glycolate + Oxygen <=> Glyoxylate + Hydrogen peroxide (R00475, EC 1.1.3.15). Catalysed by glycolate dehydrogenase FAD-linked subunit: AL346_12635; glycolate dehydrogenase FAD-binding subunit: AL346_12640; glycolate dehydrogenase iron-sulfur subunit: AL346_12645.
* Hydrogen peroxide => Oxygen. 2 Hydrogen peroxide <=> Oxygen + 2 H2O (R00009, EC 1.11.1.6). Catalysed by catalase: AL346_16360.
* Glycine => L-Serine. 5,10-Methylenetetrahydrofolate + Glycine + H2O <=> Tetrahydrofolate + L-Serine (R00945, EC 2.1.2.1). Catalysed by glycine hydroxymethyltransferase: glyA (AL346_16595).
* Hydroxypyruvate => D-Glycerate. D-Glycerate + NAD+ <=> Hydroxypyruvate + NADH + H+ (R01388, EC 1.1.1.26, 1.1.1.81). Catalysed by glyoxylate reductase: AL346_07020; glyoxylate/hydroxypyruvate reductase: AL346_05920, AL346_23095.
* Hydroxypyruvate => D-Glycerate. D-Glycerate + NADP+ <=> Hydroxypyruvate + NADPH + H+ (R01392, EC 1.1.1.79, 1.1.1.81). Catalysed by glyoxylate/hydroxypyruvate reductase: AL346_05920, AL346_23095.
* Glycine => Ammonia. Glycine + Tetrahydrofolate + NAD+ <=> 5,10-Methylenetetrahydrofolate + Ammonia + CO2 + NADH + H+ (R01221, EC 1.4.1.27). Catalysed by glycine cleavage system P protein (glycine dehydrogenase) subunit 1: AL346_13050; glycine cleavage system P protein (glycine dehydrogenase) subunit 2: AL346_13040; dihydrolipoyl dehydrogenase: AL346_02130, AL346_08835, AL346_17925; glycine cleavage system T protein (aminomethyltransferase): gcvT (AL346_13060); glycine cleavage system H protein: AL346_13055.
* Formate <=> CO2. Formate + NAD+ <=> H+ + CO2 + NADH (R00519, EC 1.17.1.9). Catalysed by formate dehydrogenase major subunit: AL346_11935, AL346_14735, AL346_22865; formate dehydrogenase iron-sulfur subunit: AL346_14740, AL346_22860; formate dehydrogenase subunit gamma: AL346_14745; formate dehydrogenase beta subunit: AL346_11940.
* Glycolate <=> Glyoxylate. Glycolate + NADP+ <=> Glyoxylate + NADPH + H+ (R00465, EC 1.1.1.79). Catalysed by glyoxylate/hydroxypyruvate reductase: AL346_05920, AL346_23095.
* Glycolate => Glyoxylate. Glycolate + Acceptor <=> Glyoxylate + Reduced acceptor (R00476, EC 1.1.99.14). Catalysed by glycolate dehydrogenase FAD-linked subunit: AL346_12635; glycolate dehydrogenase FAD-binding subunit: AL346_12640; glycolate dehydrogenase iron-sulfur subunit: AL346_12645.
* Glycolate <=> Glyoxylate. Glycolate + NAD+ <=> Glyoxylate + NADH + H+ (R00717, EC 1.1.1.26). Catalysed by glyoxylate reductase: AL346_07020.
* L-Glutamate => L-Glutamine. ATP + L-Glutamate + Ammonia <=> ADP + Orthophosphate + L-Glutamine (R00253, EC 6.3.1.2). Catalysed by glutamine synthetase: AL346_15085, glnA (AL346_17485).
* D-Glycerate <=> 2-Hydroxy-3-oxopropanoate. D-Glycerate + NAD+ <=> 2-Hydroxy-3-oxopropanoate + NADH + H+ (R01745, EC 1.1.1.60). Catalysed by 2-hydroxy-3-oxopropionate reductase: AL346_06285.
* D-Glycerate <=> 2-Hydroxy-3-oxopropanoate. D-Glycerate + NADP+ <=> 2-Hydroxy-3-oxopropanoate + NADPH + H+ (R01747, EC 1.1.1.60). Catalysed by 2-hydroxy-3-oxopropionate reductase: AL346_06285.
* D-Glycerate => 2-Phospho-D-glycerate. D-Glycerate + ATP <=> 2-Phospho-D-glycerate + ADP (R08572, EC 2.7.1.165). Catalysed by glycerate 2-kinase: AL346_03285.
* Acetate => Acetyl-CoA. ATP + Acetate + CoA <=> AMP + Diphosphate + Acetyl-CoA (R00235, EC 6.2.1.1). Catalysed by acetyl-CoA synthetase: AL346_08785, AL346_09010.
* 4-Hydroxy-2-oxoglutarate <=> Pyruvate + Glyoxylate (R00470, EC 4.1.3.42). Catalysed by 2-dehydro-3-deoxyphosphogluconate aldolase / (4S)-4-hydroxy-2-oxoglutarate aldolase: AL346_18730.
* N-Formylderivatives => Formate. Formamide + H2O <=> Formate + Ammonia (R00524, EC 3.5.1.49). Catalysed by formamidase: AL346_22315.
* N-Formylderivatives => Formate. N-Formyl-L-glutamate + H2O <=> Formate + L-Glutamate (R00525, EC 3.5.1.68). Catalysed by N-formylglutamate deformylase: AL346_20085.
* N-Formylderivatives => Formate. 10-Formyltetrahydrofolate + H2O <=> Formate + Tetrahydrofolate (R00944, EC 3.5.1.10). Catalysed by formyltetrahydrofolate deformylase: purU (AL346_20295).
* meso-Tartaric acid <=> 2-Hydroxy-3-oxosuccinate. meso-Tartaric acid + NAD+ <=> 2-Hydroxy-3-oxosuccinate + NADH + H+ (R02545, EC 1.1.1.93). Catalysed by tartrate dehydrogenase/decarboxylase / D-malate dehydrogenase: AL346_23080.
* (R,R)-Tartaric acid <=> 2-Hydroxy-3-oxosuccinate. (R,R)-Tartaric acid + NAD+ <=> 2-Hydroxy-3-oxosuccinate + NADH + H+ (R06180, EC 1.1.1.93). Catalysed by tartrate dehydrogenase/decarboxylase / D-malate dehydrogenase: AL346_23080.

[Modules complete in this genome]
* Propanoyl-CoA metabolism, propanoyl-CoA => succinyl-CoA (M00741)
* Glycine cleavage system (M00621)
